Ubiquinone biosynthesis in Wenyingzhuangia fucanilytica CZ1127

Genome GCF_001697185.1 (Bacteroidota); 3 of 9 orthologous groups present.

- UbiA, 4-hydroxybenzoate polyprenyltransferase (COG0382; EC 2.5.1.39): AXE80_RS09495 (WP_068826686.1, 282 aa), AXE80_RS11070 (WP_068827266.1, 304 aa)
  an all-trans-polyprenyl diphosphate + 4-hydroxybenzoate = a 4-hydroxy-3-(all-trans-polyprenyl)benzoate + diphosphate
- UbiH, 2-polyprenyl-6-methoxyphenol hydroxylase (COG0654; EC 1.14.13.240): AXE80_RS05575 (WP_068825245.1, 486 aa)
  a 2-(all-trans-polyprenyl)phenol + NADPH + O2 + H(+) = a 3-(all-trans-polyprenyl)benzene-1,2-diol + NADP(+) + H2O
- UbiG, 2-polyprenyl-6-hydroxyphenol methylase (COG2227; EC 2.1.1.222): AXE80_RS01560 (WP_068824164.1, 237 aa), AXE80_RS05870 (WP_068825341.1, 208 aa), AXE80_RS12415 (WP_068827814.1, 282 aa), AXE80_RS13500 (WP_068828258.1, 335 aa)
  a 3-(all-trans-polyprenyl)benzene-1,2-diol + S-adenosyl-L-methionine = a 2-methoxy-6-(all-trans-polyprenyl)phenol + S-adenosyl-L-homocysteine + H(+)
Not found in this genome: UbiC (COG3161), UbiD (COG0043), UbiX (COG0163), AarF (COG0661), COQ7 (COG2941), COQ4 (COG5031)
